O-Antigen nucleotide sugar biosynthesis - Brevundimonas fontaquae
KEGG pathway bfq00541
Organism: Brevundimonas fontaquae (Prokaryotes > Bacteria > Alphaproteobacteria > Brevundimonas)
Derived from the reference map by orthology, which does not show that the pathway is active here.
Only part of this genome's gene assignments is listed here.
Class: Metabolism > Glycan biosynthesis and metabolism

CMP-KDO biosynthesis, ribulose-5P => CMP-KDO (module M00063, partly present):
Step 1: D-Ribulose 5-phosphate <=> D-Arabinose 5-phosphate. D-Arabinose 5-phosphate <=> D-Ribulose 5-phosphate (R01530, EC 5.3.1.13). Catalysed by arabinose-5-phosphate isomerase: JX001_03895.
Step 2: D-Arabinose 5-phosphate => 3-Deoxy-D-manno-octulosonate 8-phosphate. 3-Deoxy-D-manno-octulosonate 8-phosphate + Orthophosphate <=> Phosphoenolpyruvate + D-Arabinose 5-phosphate + H2O (R03254, EC 2.5.1.55). Catalysed by 2-dehydro-3-deoxyphosphooctonate aldolase (KDO 8-P synthase): kdsA (JX001_10300).
Step 3: 3-Deoxy-D-manno-octulosonate 8-phosphate => 3-Deoxy-D-manno-octulosonate. Reaction R03350.
Step 4: 3-Deoxy-D-manno-octulosonate => CMP-3-deoxy-D-manno-octulosonate. CTP + 3-Deoxy-D-manno-octulosonate <=> Diphosphate + CMP-3-deoxy-D-manno-octulosonate (R03351, EC 2.7.7.38). Catalysed by 3-deoxy-manno-octulosonate cytidylyltransferase (CMP-KDO synthetase): JX001_00260.

ADP-LDmanHep biosynthesis, sedoheptulose-7P => ADP-LDmanHep (module M00064, partly present):
Step 1: Sedoheptulose 7-phosphate => D-glycero-beta-D-manno-Heptose 7-phosphate. Reaction R05645.
Step 2: D-glycero-beta-D-manno-Heptose 7-phosphate => D-glycero-beta-D-manno-Heptose 1,7-bisphosphate. ATP + D-glycero-beta-D-manno-Heptose 7-phosphate <=> ADP + D-glycero-beta-D-manno-Heptose 1,7-bisphosphate (R05646, EC 2.7.1.167). Catalysed by D-beta-D-heptose 7-phosphate kinase / D-beta-D-heptose 1-phosphate adenosyltransferase: rfaE2 (JX001_10295).
Step 3: D-glycero-beta-D-manno-Heptose 1,7-bisphosphate => D-glycero-beta-D-manno-Heptose 1-phosphate. Reaction R05647.
Step 4: D-glycero-beta-D-manno-Heptose 1-phosphate => ADP-D-glycero-beta-D-manno-heptose. ATP + D-glycero-beta-D-manno-Heptose 1-phosphate <=> Diphosphate + ADP-D-glycero-beta-D-manno-heptose (R05644, EC 2.7.7.70). Catalysed by D-beta-D-heptose 7-phosphate kinase / D-beta-D-heptose 1-phosphate adenosyltransferase: rfaE2.
Step 5: ADP-D-glycero-beta-D-manno-heptose <=> ADP-L-glycero-beta-D-manno-heptose (R05176, EC 5.1.3.20). Catalysed by ADP-L-glycero-D-manno-heptose 6-epimerase: rfaD (JX001_10290).

Further reactions:
* GDP-mannose => GDP-4-dehydro-6-deoxy-D-mannose. GDP-mannose <=> GDP-4-dehydro-6-deoxy-D-mannose + H2O (R00888, EC 4.2.1.47). Catalysed by GDPmannose 4,6-dehydratase: gmd (JX001_02510).
* UDP-N-acetyl-alpha-D-glucosamine <=> UDP-N-acetyl-D-mannosamine (R00420, EC 5.1.3.14). Catalysed by UDP-N-acetylglucosamine 2-epimerase (non-hydrolysing): wecB (JX001_14090).
* D-Glucose 1-phosphate <=> UDP-glucose. UTP + D-Glucose 1-phosphate <=> Diphosphate + UDP-glucose (R00289, EC 2.7.7.9). Catalysed by UTP--glucose-1-phosphate uridylyltransferase: galU (JX001_00475).
* N-Acetyl-alpha-D-glucosamine 1-phosphate => UDP-N-acetyl-alpha-D-glucosamine. UTP + N-Acetyl-alpha-D-glucosamine 1-phosphate <=> Diphosphate + UDP-N-acetyl-alpha-D-glucosamine (R00416, EC 2.7.7.23). Catalysed by bifunctional UDP-N-acetylglucosamine pyrophosphorylase / glucosamine-1-phosphate N-acetyltransferase: glmU (JX001_12075).

Modules complete in this genome:
* GDP-D-Rha biosynthesis, GDP-Man => GDP-D-Rha (M01018)
